A KEGG organism pathway
Organism: Streptomyces halobius (Prokaryotes > Bacteria > Actinomycetota > Streptomyces)
Genes are placed on KEGG's reference pathway by orthology. The organism may not use every step.

Reaction sequence 1
Step 1: Propanoyl-CoA => (S)-Methylmalonyl-CoA. ATP + Propanoyl-CoA + HCO3- <=> ADP + Orthophosphate + (S)-Methylmalonyl-CoA (R01859, EC 6.4.1.3). Catalysed by acetyl-CoA/propionyl-CoA/long-chain acyl-CoA carboxylase, biotin carboxylase, biotin carboxyl carrier protein: K9S39_17520; propionyl-CoA/long-chain acyl-CoA carboxylase carboxyl transferase subunit: K9S39_17480; acyl-CoA carboxylase epsilon subunit: K9S39_17485.
Step 2: (S)-Methylmalonyl-CoA <=> (R)-Methylmalonyl-CoA. (R)-Methylmalonyl-CoA <=> (S)-Methylmalonyl-CoA (R02765, EC 5.1.99.1). Catalysed by methylmalonyl-CoA/ethylmalonyl-CoA epimerase: mce (K9S39_15485).
Step 3: (R)-Methylmalonyl-CoA <=> Succinyl-CoA (R00833, EC 5.4.99.2). Catalysed by methylmalonyl-CoA mutase: K9S39_08325, scpA (K9S39_08330); methylmalonyl-CoA mutase, N-terminal domain: K9S39_17785.

Reaction sequence 2 (genes listed for only part of it)
Step 1: L-Leucine <=> 4-Methyl-2-oxopentanoate. L-Leucine + 2-Oxoglutarate <=> 4-Methyl-2-oxopentanoate + L-Glutamate (R01090, EC 2.6.1.42). Catalysed by branched-chain amino acid aminotransferase: K9S39_14880, K9S39_35475.
Step 2: 4-Methyl-2-oxopentanoate + Enzyme N6-(lipoyl)lysine => [Dihydrolipoyllysine-residue (2-methylpropanoyl)transferase] S-(3-methylbutanoyl)dihydrolipoyllysine. 4-Methyl-2-oxopentanoate + Thiamin diphosphate <=> 3-Methyl-1-hydroxybutyl-ThPP + CO2 (R07601, EC 1.2.4.4). Catalysed by 2-oxoisovalerate dehydrogenase E1 component subunit alpha: pdhA (K9S39_22910), pdhA (K9S39_22995); 2-oxoisovalerate dehydrogenase E1 component subunit beta: K9S39_22915, K9S39_23000. Then: 3-Methyl-1-hydroxybutyl-ThPP + Enzyme N6-(lipoyl)lysine <=> [Dihydrolipoyllysine-residue (2-methylpropanoyl)transferase] S-(3-methylbutanoyl)dihydrolipoyllysine + Thiamin diphosphate (R07602, EC 1.2.4.4). Catalysed by 2-oxoisovalerate dehydrogenase E1 component subunit alpha: pdhA; 2-oxoisovalerate dehydrogenase E1 component subunit beta: K9S39_22915, K9S39_23000.
Step 3: [Dihydrolipoyllysine-residue (2-methylpropanoyl)transferase] S-(3-methylbutanoyl)dihydrolipoyllysine => 3-Methylbutanoyl-CoA + Enzyme N6-(dihydrolipoyl)lysine. 3-Methylbutanoyl-CoA + Enzyme N6-(dihydrolipoyl)lysine <=> CoA + [Dihydrolipoyllysine-residue (2-methylpropanoyl)transferase] S-(3-methylbutanoyl)dihydrolipoyllysine (R04097, EC 2.3.1.168). Catalysed by 2-oxoisovalerate dehydrogenase E2 component (dihydrolipoyl transacylase): K9S39_02820, K9S39_22920, K9S39_23005.
Step 4: Enzyme N6-(dihydrolipoyl)lysine => Enzyme N6-(lipoyl)lysine. Enzyme N6-(dihydrolipoyl)lysine + NAD+ <=> Enzyme N6-(lipoyl)lysine + NADH + H+ (R07618, EC 1.8.1.4). Catalysed by dihydrolipoyl dehydrogenase: lpdA (K9S39_12305), lpdA (K9S39_32175).
Step 5: From the product of step 3: 3-Methylbutanoyl-CoA => 3-Methylcrotonyl-CoA. 3-Methylbutanoyl-CoA + FAD <=> 3-Methylcrotonyl-CoA + FADH2 (R04095, EC 1.3.8.7). Catalysed by acyl-CoA dehydrogenase: K9S39_10115, K9S39_12795, K9S39_34590, K9S39_39655.
Step 6: 3-Methylcrotonyl-CoA => 3-Methylglutaconyl-CoA. ATP + 3-Methylcrotonyl-CoA + HCO3- <=> ADP + Orthophosphate + 3-Methylglutaconyl-CoA (R04138, EC 6.4.1.4). Catalysed by 3-methylcrotonyl-CoA carboxylase alpha subunit: K9S39_28670; 3-methylcrotonyl-CoA carboxylase beta subunit: K9S39_28675.
Step 7: 3-Methylglutaconyl-CoA <=> (S)-3-Hydroxy-3-methylglutaryl-CoA. Reaction R02085. No gene is listed for this step.
Step 8: (S)-3-Hydroxy-3-methylglutaryl-CoA => Acetoacetate. (S)-3-Hydroxy-3-methylglutaryl-CoA <=> Acetyl-CoA + Acetoacetate (R01360, EC 4.1.3.4). Catalysed by hydroxymethylglutaryl-CoA lyase: K9S39_28665.

Further reactions
* 3-Methyl-2-oxobutanoic acid + Thiamin diphosphate => 2-Methyl-1-hydroxypropyl-ThPP. 3-Methyl-2-oxobutanoic acid + Thiamin diphosphate <=> 2-Methyl-1-hydroxypropyl-ThPP + CO2 (R07599, EC 1.2.4.4). Catalysed by 2-oxoisovalerate dehydrogenase E1 component subunit alpha: pdhA; 2-oxoisovalerate dehydrogenase E1 component subunit beta: K9S39_22915, K9S39_23000.
* 2-Methyl-1-hydroxypropyl-ThPP + Enzyme N6-(lipoyl)lysine <=> [Dihydrolipoyllysine-residue (2-methylpropanoyl)transferase] S-(2-methylpropanoyl)dihydrolipoyllysine + Thiamin diphosphate (R07600, EC 1.2.4.4). Catalysed by 2-oxoisovalerate dehydrogenase E1 component subunit alpha: pdhA; 2-oxoisovalerate dehydrogenase E1 component subunit beta: K9S39_22915, K9S39_23000.
* (S)-3-Methyl-2-oxopentanoic acid + Thiamin diphosphate => 2-Methyl-1-hydroxybutyl-ThPP. (S)-3-Methyl-2-oxopentanoic acid + Thiamin diphosphate <=> 2-Methyl-1-hydroxybutyl-ThPP + CO2 (R07603, EC 1.2.4.4). Catalysed by 2-oxoisovalerate dehydrogenase E1 component subunit alpha: pdhA; 2-oxoisovalerate dehydrogenase E1 component subunit beta: K9S39_22915, K9S39_23000.
* Enzyme N6-(lipoyl)lysine + 2-Methyl-1-hydroxybutyl-ThPP => [Dihydrolipoyllysine-residue (2-methylpropanoyl)transferase] S-(2-methylbutanoyl)dihydrolipoyllysine + Thiamin diphosphate. 2-Methyl-1-hydroxybutyl-ThPP + Enzyme N6-(lipoyl)lysine <=> [Dihydrolipoyllysine-residue (2-methylpropanoyl)transferase] S-(2-methylbutanoyl)dihydrolipoyllysine + Thiamin diphosphate (R07604, EC 1.2.4.4). Catalysed by 2-oxoisovalerate dehydrogenase E1 component subunit alpha: pdhA; 2-oxoisovalerate dehydrogenase E1 component subunit beta: K9S39_22915, K9S39_23000.
* [Dihydrolipoyllysine-residue (2-methylpropanoyl)transferase] S-(2-methylbutanoyl)dihydrolipoyllysine => (S)-2-Methylbutanoyl-CoA + Enzyme N6-(dihydrolipoyl)lysine. (S)-2-Methylbutanoyl-CoA + Enzyme N6-(dihydrolipoyl)lysine <=> CoA + [Dihydrolipoyllysine-residue (2-methylpropanoyl)transferase] S-(2-methylbutanoyl)dihydrolipoyllysine (R03174, EC 2.3.1.168). Catalysed by 2-oxoisovalerate dehydrogenase E2 component (dihydrolipoyl transacylase): K9S39_02820, K9S39_22920, K9S39_23005.
* (S)-2-Methylbutanoyl-CoA => 2-Methylbut-2-enoyl-CoA. (S)-2-Methylbutanoyl-CoA + Acceptor <=> 2-Methylbut-2-enoyl-CoA + Reduced acceptor (R03172, EC 1.3.8.5, 1.3.8.7). Catalysed by acyl-CoA dehydrogenase: K9S39_10115, K9S39_12795, K9S39_34590, K9S39_39655; short-chain 2-methylacyl-CoA dehydrogenase: K9S39_28660.
* 2-Methylbut-2-enoyl-CoA => (2S,3S)-3-Hydroxy-2-methylbutanoyl-CoA. (2S,3S)-3-Hydroxy-2-methylbutanoyl-CoA <=> 2-Methylbut-2-enoyl-CoA + H2O (R04204, EC 4.2.1.17). Catalysed by enoyl-CoA hydratase: K9S39_15235; 3-hydroxyacyl-CoA dehydrogenase / enoyl-CoA hydratase / 3-hydroxybutyryl-CoA epimerase: K9S39_08120.
* (2S,3S)-3-Hydroxy-2-methylbutanoyl-CoA <=> 2-Methylacetoacetyl-CoA. (2S,3S)-3-Hydroxy-2-methylbutanoyl-CoA + NAD+ <=> 2-Methylacetoacetyl-CoA + NADH + H+ (R04203, EC 1.1.1.35). Catalysed by 3-hydroxyacyl-CoA dehydrogenase / enoyl-CoA hydratase / 3-hydroxybutyryl-CoA epimerase: K9S39_08120.
* 2-Methylacetoacetyl-CoA => Propanoyl-CoA + Acetyl-CoA. Propanoyl-CoA + Acetyl-CoA <=> CoA + 2-Methylacetoacetyl-CoA (R00927, EC 2.3.1.16). Catalysed by acetyl-CoA acyltransferase: K9S39_08230, K9S39_12655, K9S39_31380.
* Acetyl-CoA <=> Acetoacetyl-CoA. 2 Acetyl-CoA <=> CoA + Acetoacetyl-CoA (R00238, EC 2.3.1.16, 2.3.1.9). Catalysed by acetyl-CoA C-acetyltransferase: K9S39_08125, K9S39_08230, K9S39_15480, K9S39_27175, K9S39_31380, K9S39_37340; acetyl-CoA acyltransferase: K9S39_08230, K9S39_12655, K9S39_31380.
* [Dihydrolipoyllysine-residue (2-methylpropanoyl)transferase] S-(2-methylpropanoyl)dihydrolipoyllysine => 2-Methylpropanoyl-CoA + Enzyme N6-(dihydrolipoyl)lysine. 2-Methylpropanoyl-CoA + Enzyme N6-(dihydrolipoyl)lysine <=> CoA + [Dihydrolipoyllysine-residue (2-methylpropanoyl)transferase] S-(2-methylpropanoyl)dihydrolipoyllysine (R02662, EC 2.3.1.168). Catalysed by 2-oxoisovalerate dehydrogenase E2 component (dihydrolipoyl transacylase): K9S39_02820, K9S39_22920, K9S39_23005.
* 2-Methylpropanoyl-CoA => 2-Methylprop-2-enoyl-CoA. 2-Methylpropanoyl-CoA + Acceptor <=> 2-Methylprop-2-enoyl-CoA + Reduced acceptor (R02661, EC 1.3.8.5, 1.3.8.7). Catalysed by acyl-CoA dehydrogenase: K9S39_10115, K9S39_12795, K9S39_34590, K9S39_39655; short-chain 2-methylacyl-CoA dehydrogenase: K9S39_28660.
* 2-Methylprop-2-enoyl-CoA => (S)-3-Hydroxyisobutyryl-CoA. 2-Methylprop-2-enoyl-CoA + H2O <=> (S)-3-Hydroxyisobutyryl-CoA (R04224, EC 4.2.1.17). Catalysed by enoyl-CoA hydratase: K9S39_15235; 3-hydroxyacyl-CoA dehydrogenase / enoyl-CoA hydratase / 3-hydroxybutyryl-CoA epimerase: K9S39_08120.
* (S)-Methylmalonate semialdehyde => Methylmalonate. (S)-Methylmalonate semialdehyde + NAD+ + H2O <=> Methylmalonate + NADH + H+ (R03869, EC 1.2.1.3). Catalysed by aldehyde dehydrogenase (NAD+): K9S39_17595, K9S39_20620, K9S39_31420, K9S39_34500, K9S39_37770.
* Methylmalonate => (R)-Methylmalonyl-CoA. Methylmalonate + CoA + ATP <=> (R)-Methylmalonyl-CoA + AMP + Diphosphate (R03383, EC 6.2.1.-). Catalysed by malonyl-CoA/methylmalonyl-CoA synthetase: K9S39_37810.
* 3-Methylcrotonyl-CoA <=> 3-Hydroxyisovaleryl-CoA. 3-Hydroxyisovaleryl-CoA <=> 3-Methylcrotonyl-CoA + H2O (R04137, EC 4.2.1.17). Catalysed by enoyl-CoA hydratase: K9S39_15235; 3-hydroxyacyl-CoA dehydrogenase / enoyl-CoA hydratase / 3-hydroxybutyryl-CoA epimerase: K9S39_08120.
* Acetoacetate => Acetoacetyl-CoA. ATP + Acetoacetate + CoA <=> AMP + Diphosphate + Acetoacetyl-CoA (R01357, EC 6.2.1.16). Catalysed by acetoacetyl-CoA synthetase: K9S39_37620.
* L-Valine <=> 3-Methyl-2-oxobutanoic acid. L-Valine + 2-Oxoglutarate <=> 3-Methyl-2-oxobutanoic acid + L-Glutamate (R01214, EC 2.6.1.42). Catalysed by branched-chain amino acid aminotransferase: K9S39_14880, K9S39_35475.
* L-Valine <=> 3-Methyl-2-oxobutanoic acid. L-Valine + H2O + NAD+ <=> 3-Methyl-2-oxobutanoic acid + Ammonia + NADH + H+ (R01434, EC 1.4.1.23). Catalysed by valine dehydrogenase (NAD+): K9S39_24125.
* 2-Methyl-3-oxopropanoate => Propanoyl-CoA. 2-Methyl-3-oxopropanoate + CoA + NAD+ <=> Propanoyl-CoA + CO2 + NADH + H+ (R00922, EC 1.2.1.27). Catalysed by malonate-semialdehyde dehydrogenase (acetylating) / methylmalonate-semialdehyde dehydrogenase: K9S39_28935.
* L-Isoleucine <=> (S)-3-Methyl-2-oxopentanoic acid. L-Isoleucine + 2-Oxoglutarate <=> (S)-3-Methyl-2-oxopentanoic acid + L-Glutamate (R02199, EC 2.6.1.42). Catalysed by branched-chain amino acid aminotransferase: K9S39_14880, K9S39_35475.
* L-3-Aminoisobutanoate <=> (S)-Methylmalonate semialdehyde. L-3-Aminoisobutanoate + 2-Oxoglutarate <=> (S)-Methylmalonate semialdehyde + L-Glutamate (R04188, EC 2.6.1.22). Catalysed by 4-aminobutyrate aminotransferase / (S)-3-amino-2-methylpropionate transaminase / 5-aminovalerate transaminase: gabT (K9S39_14025).

Compounds on the reference map, across all species
Acetyl-CoA; Thiamin diphosphate; Succinyl-CoA; Propanoyl-CoA; L-Leucine; 3-Methyl-2-oxobutanoic acid; Acetoacetate; L-Valine; 4-Methyl-2-oxopentanoate; Acetoacetyl-CoA; 2-Methyl-3-oxopropanoate; (S)-3-Hydroxy-3-methylglutaryl-CoA; L-Isoleucine; 2-Methylpropanoyl-CoA; (S)-3-Methyl-2-oxopentanoic acid; (S)-Methylmalonyl-CoA; (R)-3-Amino-2-methylpropanoate; (R)-Methylmalonyl-CoA; Methylmalonate; 3-Methylbutanoyl-CoA; 3-Methylcrotonyl-CoA; 3-Methylglutaconyl-CoA; L-3-Aminoisobutanoate; 2-Methylacetoacetyl-CoA; 2-Methylbut-2-enoyl-CoA; 2-Methylprop-2-enoyl-CoA; (2S,3S)-3-Hydroxy-2-methylbutanoyl-CoA; Branched chain fatty acid; 3-Hydroxyisovaleryl-CoA; (S)-3-Hydroxyisobutyryl-CoA; (S)-3-Hydroxyisobutyrate; (S)-Methylmalonate semialdehyde; Enzyme N6-(lipoyl)lysine; Enzyme N6-(dihydrolipoyl)lysine; 3-Methyl-1-hydroxybutyl-ThPP; [Dihydrolipoyllysine-residue (2-methylpropanoyl)transferase] S-(3-methylbutanoyl)dihydrolipoyllysine; 2-Methyl-1-hydroxypropyl-ThPP; [Dihydrolipoyllysine-residue (2-methylpropanoyl)transferase] S-(2-methylpropanoyl)dihydrolipoyllysine; 2-Methyl-1-hydroxybutyl-ThPP; [Dihydrolipoyllysine-residue (2-methylpropanoyl)transferase] S-(2-methylbutanoyl)dihydrolipoyllysine; (S)-2-Methylbutanoyl-CoA; 3-Hydroxyisovalerate

Name of this pathway: Valine, leucine and isoleucine degradation - Streptomyces halobius
KEGG pathway shau00280
Class: Metabolism > Amino acid metabolism

Modules complete in this genome
* Propanoyl-CoA metabolism, propanoyl-CoA => succinyl-CoA (M00741)

Related pathways
* Citrate cycle (TCA cycle); Pyrimidine metabolism; Valine, leucine and isoleucine biosynthesis; Propanoate metabolism; Terpenoid backbone biosynthesis; Biosynthesis of type II polyketide backbone
